Organism: Natronorubrum daqingense. Proteins placed by automatic annotation (unreviewed entries).

Sub-pathway: chorismate from D-erythrose 4-phosphate and phosphoenolpyruvate
Step 3 of 7: 3-dehydroquinate dehydratase (EC 4.2.1.10). Genes: aroD (SAMN05421809_0837, A0A1N6ZL12)
  3-dehydroquinate = 3-dehydroshikimate + H2O [RHEA:21096]
Step 4 of 7: shikimate dehydrogenase (NADP(+)) (EC 1.1.1.25). Genes: aroE (SAMN05421809_0597, A0A1N6YXT3)
  shikimate + NADP(+) = 3-dehydroshikimate + NADPH + H(+) [RHEA:17737]
Step 5 of 7: shikimate kinase (EC 2.7.1.71). Genes: aroK (SAMN05421809_3226, A0A1N7FH95)
  shikimate + ATP = 3-phosphoshikimate + ADP + H(+) [RHEA:13121]
Step 6 of 7: 3-phosphoshikimate 1-carboxyvinyltransferase (EC 2.5.1.19). Genes: aroA (SAMN05421809_0649, A0A1N6Z2G1)
  3-phosphoshikimate + phosphoenolpyruvate = 5-O-(1-carboxyvinyl)-3-phosphoshikimate + phosphate [RHEA:21256]
Step 7 of 7: chorismate synthase (EC 4.2.3.5). Genes: aroC (SAMN05421809_0656, A0A1N6Z2Q4)
  5-O-(1-carboxyvinyl)-3-phosphoshikimate = chorismate + phosphate [RHEA:21020]

Pathway: chorismate biosynthesis (metabolic intermediate biosynthesis) in Natronorubrum daqingense.
